L-isoleucine biosynthesis in Halococcoides cellulosivorans

Class: Amino-acid biosynthesis. Proteins placed by automatic annotation (unreviewed entries).

Sub-pathway: L-isoleucine from 2-oxobutanoate
Step 1 of 4: acetolactate synthase (EC 2.2.1.6). Genes: ilvB (HARCEL1_01305, A0A2R4X456), HARCEL1_01300 (A0A2R4X4F8)
  2 pyruvate + H(+) = (2S)-2-acetolactate + CO2 [RHEA:25249]
Step 2 of 4: ketol-acid reductoisomerase (NADP(+)) (EC 1.1.1.86); ketol-acid reductoisomerase [NAD(P)(+)] (EC 1.1.1.383); ketol-acid reductoisomerase (NAD(+)) (EC 1.1.1.382). Genes: ilvC (HARCEL1_01295, A0A2R4WY30)
  (2R)-2,3-dihydroxy-3-methylbutanoate + NADP(+) = (2S)-2-acetolactate + NADPH + H(+) [RHEA:22068]
  (2R,3R)-2,3-dihydroxy-3-methylpentanoate + NADP(+) = (S)-2-ethyl-2-hydroxy-3-oxobutanoate + NADPH + H(+) [RHEA:13493]
  (2R)-2,3-dihydroxy-3-methylbutanoate + NAD(+) = (2S)-2-acetolactate + NADH + H(+) [RHEA:30627]
Step 3 of 4: dihydroxy-acid dehydratase (EC 4.2.1.9). Genes: ilvD (HARCEL1_07935, A0A2R4X1H2)
  (2R)-2,3-dihydroxy-3-methylbutanoate = 3-methyl-2-oxobutanoate + H2O [RHEA:24809]
  (2R,3R)-2,3-dihydroxy-3-methylpentanoate = (S)-3-methyl-2-oxopentanoate + H2O [RHEA:27694]
Step 3 of 4: dihydroxy-acid dehydratase (EC 4.2.1.9). Genes: ilvD (HARCEL1_04610, A0A2R4X4A7)
  (2R,3R)-2,3-dihydroxy-3-methylpentanoate = (S)-3-methyl-2-oxopentanoate + H2O [RHEA:27694]
  (2R)-2,3-dihydroxy-3-methylbutanoate = 3-methyl-2-oxobutanoate + H2O [RHEA:24809]
Step 4 of 4: branched-chain-amino-acid transaminase (EC 2.6.1.42). Genes: ilvE (HARCEL1_01945, A0A2R4WYF6)
  L-isoleucine + 2-oxoglutarate = (S)-3-methyl-2-oxopentanoate + L-glutamate [RHEA:24801]
  L-valine + 2-oxoglutarate = 3-methyl-2-oxobutanoate + L-glutamate [RHEA:24813]
  L-leucine + 2-oxoglutarate = 4-methyl-2-oxopentanoate + L-glutamate [RHEA:18321]
